Organism: Populus trichocarpa
Source: MapMan bin assignment (PLAZA 5.0)

Genes assigned to this bin (2):
- LOC7457694 (uncharacterized LOC7457694)
- LOC7472473 (uncharacterized LOC7472473)

MapMan bin: Protein biosynthesis > organelle machinery > translation elongation > elongation factor (EF-P)
Identifier: 17.7.4.4
Parent bin: Protein biosynthesis > organelle machinery > translation elongation
